Organism: Mucor circinelloides 1006PhL. Proteins placed by automatic annotation (unreviewed entries).

Member: tRNA carboxymethyluridine synthase (EC 2.3.1.311). Genes: HMPREF1544_10361 (S2JT18)
  uridine(34) in tRNA + acetyl-CoA + S-adenosyl-L-methionine + H2O = 5-(carboxymethyl)uridine(34) in tRNA + 5'-deoxyadenosine + L-methionine + CoA + 2 H(+) [RHEA:61020]
Other members. Genes: NCS6 (HMPREF1544_04281, S2JF72), URM1 (HMPREF1544_04582, S2JFC9), HMPREF1544_01578 (S2JMS2), HMPREF1544_12038 (S2JN98), NCS2 (HMPREF1544_00490, S2JR76), HMPREF1544_07230 (S2JTC4), HMPREF1544_03503 (S2K347), HMPREF1544_01525 (S2K865)

Pathway: 5-methoxycarbonylmethyl-2-thiouridine-tRNA biosynthesis (trna modification) in Mucor circinelloides 1006PhL.
